Lipoate biosynthesis in Nitrobacter hamburgensis X14

Genome GCF_000013885.1 (Alphaproteobacteria); 2 of 3 orthologous groups present.

- LipA, Lipoate synthase (COG0320; EC 2.8.1.8): NHAM_RS09370 (WP_011510326.1, 319 aa)
- LipB, Lipoate-protein ligase B (COG0321; EC 2.3.1.181): NHAM_RS11020 (WP_011510635.1, 241 aa)
Not found in this genome: LplA (COG0095)
